EMBL GEMs Wenyingzhuangia fucanilytica CZ1127: NAD Metabolism
Organism: Wenyingzhuangia fucanilytica CZ1127
6 reactions and 4 genes.
The model file names no subsystems; reactions are grouped by the subsystem or pathway that their identifiers have in BiGG, VMH, KEGG or MetaCyc, so a group may be only a fragment of its pathway.

reaction | equation | compartment | EC | gene rule | PMID
Nicotinate-mononucleotide adenylyltransferase | ATP + Deamino-NAD+ + L-Glutamine + H2O => AMP + L-Glutamate + H+ + NAD+ + Diphosphate | cytosol | 6.3.5.1 | WP_068824700.1 or WP_068827991.1 | -
Nicotinamide ribonucleotide phosphohydrolase | H2O + NMN => Phosphate + N Ribosylnicotinamide C11H15N2O5 | cytosol | 3.1.3.5 | WP_068824616.1 | -
Purine nucleoside phosphorylase | Phosphate + N Ribosylnicotinamide C11H15N2O5 <=> H+ + Nicotinamide + Alpha-D-Ribose 1-phosphate | cytosol | 2.4.2.1 | WP_068827472.1 | -
Nucleotide phosphatase | H+ + Nicotinate + Alpha-D-Ribose 1-phosphate => Phosphate + Nicotinate D-ribonucleoside | cytosol | 2.4.2.1 | WP_068827472.1 | -
Nicotinate D-ribonucleotide synthase (ATP) | ATP + Nicotinate D-ribonucleoside => ADP + H+ + Nicotinate D-ribonucleotide | cytosol | 2.7.1.173 | - | -
5'-nucleotidase | H2O + Nicotinate D-ribonucleotide => Phosphate + Nicotinate D-ribonucleoside | cytosol | 3.1.3.5 | WP_068824616.1 | -